Pathway: Two-component system - Thermoactinomyces vulgaris
KEGG pathway tvu02020
Organism: Thermoactinomyces vulgaris (Prokaryotes > Bacteria > Bacilli > Thermoactinomyces)
Derived from the reference map by orthology, which does not show that the pathway is active here.
Class: Environmental Information Processing > Signal transduction

## Interactions and regulation (reference wiring, genes placed by orthology)
* Key: -> activation, -| inhibition, => induced expression, =| repressed expression, --- binding, -+- dissociation, ..> indirect effect, -/- lost interaction, ... state change.
* Orthophosphate is linked to AB849_001170 [phoR] (relation type not given)
* AB849_001170 [phoR] -> AB849_001175 [phoB1] (phosphorylation)
* AB849_001175 [phoB1] => AB849_006690 [ALP]
* Oxygen is linked to AB849_012150 [resE] (relation type not given)
* AB849_012150 [resE] -> AB849_012155 [resD] (phosphorylation)
* AB849_012155 [resD] => AB849_010795 [COX15]/AB849_012235 [COX15]
* AB849_005045 [vicK] -> AB849_005050 [vicR] (phosphorylation)
* AB849_004785 [vanSB] -> vanR/AB849_004780 [vanRB] (phosphorylation)
* vanR/AB849_004780 [vanRB] => vanA; vanX; AB849_001620 [vanY]

## Genes
* AB849_001170: HAMP domain-containing histidine kinase [K07636; EC 2.7.13.3]
* AB849_001175: response regulator transcription factor [K07658]
* AB849_006690: alkaline phosphatase [K01077; EC 3.1.3.1]
* pstS (AB849_001165): phosphate ABC transporter substrate-binding protein PstS family protein [K02040]
* AB849_005015: PDZ domain-containing protein [K04771; EC 3.4.21.107]
* AB849_007540: trypsin-like serine protease [K04771; EC 3.4.21.107]
* AB849_012150: HAMP domain-containing protein [K07651; EC 2.7.13.3]
* AB849_012155: response regulator transcription factor [K07775]
* AB849_010795: hypothetical protein [K02259; EC 1.17.99.9]
* AB849_012235: heme A synthase [K02259; EC 1.17.99.9]
* AB849_005045: cell wall metabolism sensor histidine kinase WalK [K07652; EC 2.7.13.3]
* AB849_005050: response regulator transcription factor [K07668]
* dnaA (AB849_004865): chromosomal replication initiator protein DnaA [K02313]
* AB849_004785: sensor histidine kinase [K18345; EC 2.7.13.3]
* AB849_004780: response regulator transcription factor [K18344]
* vanR (AB849_010230): VanR-ABDEGLN family DNA-binding response regulator [K18349]
* vanA (AB849_010220): D-alanine--(R)-lactate ligase [K15739; EC 6.1.2.1]
* vanX (AB849_010225): D-Ala-D-Ala dipeptidase VanX [K08641; EC 3.4.13.22]
* AB849_001620: D-alanyl-D-alanine carboxypeptidase family protein [K07260; EC 3.4.17.14]
* AB849_005240: response regulator [K02490]
* spo0A (AB849_012440): sporulation transcription factor Spo0A [K07699]
* AB849_001240: NAD-dependent malic enzyme [K00027; EC 1.1.1.38]
* AB849_005505: NAD-dependent malic enzyme [K00027; EC 1.1.1.38]
* AB849_005605: response regulator transcription factor [K07692]
* glnA (AB849_010725): type I glutamate--ammonia ligase [K01915; EC 6.3.1.2]
* AB849_005175: acetyl-CoA C-acetyltransferase [K00626; EC 2.3.1.9]
* AB849_010035: dicarboxylate/amino acid:cation symporter [K11103]
* rpoN (AB849_006000): RNA polymerase sigma-54 factor [K03092]
* glsA (AB849_007835): glutaminase A [K01425; EC 3.5.1.2]
* AB849_007165: cytochrome ubiquinol oxidase subunit I [K00425; EC 7.1.1.7]
* AB849_008480: cytochrome ubiquinol oxidase subunit I [K00425; EC 7.1.1.7]
* AB849_007170: hypothetical protein [K00426; EC 7.1.1.7]
* cydB (AB849_008485): cytochrome d ubiquinol oxidase subunit II [K00426; EC 7.1.1.7]
* AB849_012950: low molecular weight phosphotyrosine protein phosphatase [K25307; EC 3.1.3.48]
